Flp/Tad pili in Paraoerskovia sediminicola NBRC 108565

Genome GCF_030296575.1 (Actinomycetota); 4 of 12 orthologous groups present.

- CpaB, Flp/Tad pilus assembly protein CpaB/RcpC (COG3745): QUE47_RS09755 (WP_286217129.1, 176 aa)
- CpaF, Flp/Tad pilus assembly ATPase CpaF/TadA (COG4962): QUE47_RS03850 (WP_286219380.1, 365 aa)
- TadB, Flp/Tad pilus assembly platform protein TadB (COG4965): QUE47_RS00905 (WP_286218200.1, 313 aa), QUE47_RS03845 (WP_286218638.1, 190 aa)
- TadC, Flp/Tad pilus assembly platform protein TadC (COG2064): QUE47_RS03840 (WP_286218637.1, 201 aa)
Not found in this genome: CpaA (COG4960), CpaC (COG4964), CpaE (COG4963), Flp (COG3847), RcpB (COG6008), TadD (COG5010), TadE (COG4961), TadF (COG6007)
